# Protein homeostasis > ubiquitin-proteasome system > 26S proteasome > 20S core particle > alpha-type components > component alpha type-6

Organism: Medicago truncatula
Source: MapMan bin assignment (PLAZA 5.0)

Genes assigned to this bin (3):
- Medtr1g022410
- Medtr4g012740
- Medtr4g057090

Identifier: 19.2.5.1.1.6
Parent bin: Protein homeostasis > ubiquitin-proteasome system > 26S proteasome > 20S core particle > alpha-type components
